Organism: Colwellia psychrerythraea. Proteins placed by automatic annotation (unreviewed entries).

Member: cysteine desulfurase (EC 2.8.1.7). Genes: iscS (ND2E_0599, A0A099KAX2)
  (sulfur carrier)-H + L-cysteine = (sulfur carrier)-SH + L-alanine [RHEA:43892]

Pathway: iron-sulfur cluster biosynthesis (cofactor biosynthesis) in Colwellia psychrerythraea.
